Pathway: MAPK signaling pathway - plant - Lycium barbarum (goji berry)
KEGG pathway lbb04016
Organism: Lycium barbarum (goji berry) (Eukaryotes > Plants > Eudicots > Nightshade family)
Projected from a reference pathway through KEGG orthologs, so not all of it need apply to this organism.
Class: Environmental Information Processing > Signal transduction

## Interactions and regulation (reference wiring, genes placed by orthology)
  The complex of 132612309 [FLS2] group (132612309 [FLS2], 132612312 [FLS2], 132613458 [FLS2], 132613462 [FLS2], 132613463 [FLS2], 132614590 [FLS2], 132616880 [FLS2], 132602088 [FLS2], 132618435 [FLS2], 132618991 [FLS2], 132620071 [FLS2], 132620228 [FLS2], 132620230 [FLS2], 132620236 [FLS2], 132622079 [FLS2], 132623254 [FLS2], 132623705 [FLS2], 132624204 [FLS2], 132624264 [FLS2], 132640544 [FLS2], 132624492 [FLS2], 132624525 [FLS2], 132624919 [FLS2], 132625231 [FLS2], 132626125 [FLS2]) + 132598764 [BAK1]/132606404 [BAK1] indirectly activates 132620375 [MEKK1].
  132620375 [MEKK1] activates 132636897 [MKK2] by phosphorylation.
  132636897 [MKK2] activates 132645546 [MPK4]/132634859 [MPK4]/132640645 [MPK4] by phosphorylation.
  132645546 [MPK4]/132634859 [MPK4]/132640645 [MPK4] activates 132611404 [MKS1]/132615518 [MKS1]/132627282 [MKS1] by phosphorylation.
  132611404 [MKS1]/132615518 [MKS1]/132627282 [MKS1] activates 132631156 [WRKY33]/132640184 [WRKY33].
  The complex of 132620375 [MEKK1] + 132612309 [FLS2] group + 132598764 [BAK1]/132606404 [BAK1] indirectly activates 132620375 [MEKK1].
  132633575 [MKK4_5]/132617938 [MKK4_5] activates 132620375 [MEKK1] and 132605928 [MPK3]/132636079 [MPK6]/132609301 [MPK6] by phosphorylation.
  132605928 [MPK3]/132636079 [MPK6]/132609301 [MPK6] activates 132641228 [VIP1]/132627299 [VIP1] and 132645529 [ACS1_2_6] group (132645529 [ACS1_2_6], 132645530 [ACS1_2_6], 132634853 [ACS1_2_6], 132634854 [ACS1_2_6], 132602434 [ACS1_2_6], 132609909 [ACS1_2_6], 132609910 [ACS1_2_6], 132609912 [ACS1_2_6]) by phosphorylation.
  132605928 [MPK3]/132636079 [MPK6]/132609301 [MPK6] indirectly activates 132645527 [WRKY22] group (132645527 [WRKY22], 132631217 [WRKY22], 132632597 [WRKY22], 132634047 [WRKY22], 132622673 [WRKY22], 132642364 [WRKY22], 132634847 [WRKY29]).
  132641228 [VIP1]/132627299 [VIP1] induces expression of 132630139 [PR1] group (132630139 [PR1], 132630140 [PR1], 132630157 [PR1], 132598903 [PR1], 132600197 [PR1], 132600201 [PR1], 132600202 [PR1], 132600203 [PR1], 132600204 [PR1], 132605191 [PR1], 132605192 [PR1], 132605193 [PR1]).
  132609835 [OXI1] indirectly activates 132645812 [ndk] group (132645812 [ndk], 132632490 [ndk], 132634777 [ndk], 132601856 [ndk], 132640748 [ndk], 132608777 [ndk]), 132605928 [MPK3]/132636079 [MPK6]/132609301 [MPK6] and 132645897 [ANP1]/132644967 [ANP1].
  132645897 [ANP1]/132644967 [ANP1] activates 132633575 [MKK4_5]/132617938 [MKK4_5] by phosphorylation.
  132645812 [ndk] group activates 132605928 [MPK3]/132636079 [MPK6]/132609301 [MPK6] by phosphorylation.
  132598720 [TMEM222]/132635895 [TMEM222]/132622239 [TMEM222] activates 132615248 [ETR] group (132615248 [ETR], 132616937 [ETR], 132636534 [ETR], 132640137 [ETR], 132642961 [ETR], 132608829 [ETR], 132609368 [ETR]).
  132615248 [ETR] group activates 132629907 [CTR1]/132607164 [CTR1].
  132629907 [CTR1]/132607164 [CTR1] indirectly inhibits 132630041 [EIN2].
  132629907 [CTR1]/132607164 [CTR1] inhibits 132632339 [MKK9] by phosphorylation.
  132632339 [MKK9] activates 132605928 [MPK3]/132636079 [MPK6]/132609301 [MPK6] by phosphorylation.
  132605928 [MPK3]/132636079 [MPK6]/132609301 [MPK6] activates 132614611 [EIN3] group (132614611 [EIN3], 132603623 [EIN3], 132603632 [EIN3], 132625982 [EIN3], 132626305 [EIN3], 132626440 [EIN3], 132645339 [EIN3]) by phosphorylation.
  132614611 [EIN3] group induces expression of 132610136 [ERF1] group (132610136 [ERF1], 132612754 [ERF1], 132614690 [ERF1], 132615800 [ERF1], 132615945 [ERF1], 132615946 [ERF1], 132616015 [ERF1], 132602334 [ERF1], 132619145 [ERF1], 132605254 [ERF1], 132640564 [ERF1], 132642332 [ERF1], 132608106 [ERF1], 132609627 [ERF1]).
  132610136 [ERF1] group induces expression of 132611120 [CHIB] group (132611120 [CHIB], 132632390 [CHIB], 132632958 [CHIB], 132632961 [CHIB], 132621322 [CHIB], 132622236 [CHIB], 132606673 [CHIB], 132606674 [CHIB], 132607839 [CHIB]).
  132632449 [MKK3] activates 132628057 [MPK1_2]/132621409 [MPK7_14] by phosphorylation.
  132628057 [MPK1_2]/132621409 [MPK7_14] indirectly induces expression of 132630139 [PR1] group.
  132632449 [MKK3] activates 132636079 [MPK6]/132609301 [MPK6] by phosphorylation.
  132636079 [MPK6]/132609301 [MPK6] inhibits 132635286 [MYC2]/132609732 [MYC2] by phosphorylation.
  132635286 [MYC2]/132609732 [MYC2] represses expression of 132611120 [CHIB] group.
  132616202 [XRN4] indirectly inhibits 132636210 [EBF1_2] group (132636210 [EBF1_2], 132603175 [EBF1_2], 132636978 [EBF1_2], 132639907 [EBF1_2]).
  132636210 [EBF1_2] group inhibits 132614611 [EIN3] group by ubiquitination.
  132630920 [PYL] group (132630920 [PYL], 132632037 [PYL], 132634803 [PYL], 132602590 [PYL], 132603586 [PYL], 132603809 [PYL], 132638213 [PYL], 132638384 [PYL], 132623162 [PYL], 132640418 [PYL], 132640419 [PYL], 132640498 [PYL], 132606768 [PYL], 132624528 [PYL], 132606989 [PYL], 132609112 [PYL], 132645467 [PYL]) inhibits 132631795 [PP2C] group (132631795 [PP2C], 132632044 [PP2C], 132616499 [PP2C], 132633493 [PP2C], 132634795 [PP2C], 132635937 [PP2C], 132604236 [PP2C], 132637782 [PP2C], 132640347 [PP2C], 132605787 [PP2C]).
  132631795 [PP2C] group inhibits 132613470 [SNRK2] group (132613470 [SNRK2], 132614821 [SNRK2], 132598676 [SNRK2], 132599056 [SNRK2], 132600144 [SNRK2], 132635192 [SNRK2], 132603971 [SNRK2], 132639967 [SNRK2], 132623988 [SNRK2], 132640808 [SNRK2], 132606361 [SNRK2], 132608711 [SNRK2], 132627553 [SNRK2]) by dephosphorylation.
  132613470 [SNRK2] group indirectly activates 132600130 [MAPKKK17_18] group (132600130 [MAPKKK17_18], 132618251 [MAPKKK17_18], 132618615 [MAPKKK17_18], 132618882 [MAPKKK17_18], 132618990 [MAPKKK17_18], 132619046 [MAPKKK17_18], 132642337 [MAPKKK17_18], 132642339 [MAPKKK17_18]).
  132600130 [MAPKKK17_18] group activates 132632449 [MKK3].
  132636897 [MKK2] activates 132645546 [MPK4] group (132645546 [MPK4], 132634859 [MPK4], 132640645 [MPK4], 132636079 [MPK6], 132609301 [MPK6]) by phosphorylation.
  132645951 [RBOH] group (132645951 [RBOH], 132645953 [RBOH], 132633126 [RBOH], 132599243 [RBOH], 132617315 [RBOH], 132634840 [RBOH], 132640895 [RBOH]) indirectly induces expression of 132609835 [OXI1].
  132618370 [EPF1_2] group (132618370 [EPF1_2], 132638637 [EPF1_2], 132622620 [EPF1_2], 132627430 [EPF1_2], 132627435 [EPF1_2]) activates 132631775 [ER]/132635992 [ER].
  132631775 [ER]/132635992 [ER] activates 132631943 [YDA]/132634913 [YDA]/132639347 [YDA].
  132631943 [YDA]/132634913 [YDA]/132639347 [YDA] activates 132633575 [MKK4_5]/132617938 [MKK4_5] by phosphorylation.
  132605928 [MPK3]/132636079 [MPK6]/132609301 [MPK6] inhibits 132632030 [SPCH] by phosphorylation.

## Genes
  132612309: LRR receptor-like serine/threonine-protein kinase EFR [K13420; EC 2.7.11.1]
  132612312: receptor kinase-like protein Xa21 [K13420; EC 2.7.11.1]
  132613458: receptor kinase-like protein Xa21 [K13420; EC 2.7.11.1]
  132613462: probable LRR receptor-like serine/threonine-protein kinase At3g47570 [K13420; EC 2.7.11.1]
  132613463: probable LRR receptor-like serine/threonine-protein kinase At3g47570 [K13420; EC 2.7.11.1]
  132614590: receptor kinase-like protein Xa21 [K13420; EC 2.7.11.1]
  132616880: probable LRR receptor-like serine/threonine-protein kinase At3g47570 [K13420; EC 2.7.11.1]
  132602088: receptor kinase-like protein Xa21 [K13420; EC 2.7.11.1]
  132618435: receptor kinase-like protein Xa21 isoform X1 [K13420; EC 2.7.11.1]
  132618991: probable LRR receptor-like serine/threonine-protein kinase At3g47570 [K13420; EC 2.7.11.1]
  132620071: LRR receptor-like serine/threonine-protein kinase FLS2 [K13420; EC 2.7.11.1]
  132620228: probable LRR receptor-like serine/threonine-protein kinase At3g47570 [K13420; EC 2.7.11.1]
  132620230: LRR receptor-like serine/threonine-protein kinase EFR [K13420; EC 2.7.11.1]
  132620236: LRR receptor-like serine/threonine-protein kinase GSO1 [K13420; EC 2.7.11.1]
  132622079: LRR receptor-like serine/threonine-protein kinase FLS2 [K13420; EC 2.7.11.1]
  132623254: receptor kinase-like protein Xa21 isoform X1 [K13420; EC 2.7.11.1]
  132623705: receptor kinase-like protein Xa21 [K13420; EC 2.7.11.1]
  132624204: receptor kinase-like protein Xa21 [K13420; EC 2.7.11.1]
  132624264: probable LRR receptor-like serine/threonine-protein kinase At3g47570 [K13420; EC 2.7.11.1]
  132640544: receptor kinase-like protein Xa21 [K13420; EC 2.7.11.1]
  132624492: LRR receptor-like serine/threonine-protein kinase FLS2 [K13420; EC 2.7.11.1]
  132624525: LRR receptor-like serine/threonine-protein kinase GSO1 [K13420; EC 2.7.11.1]
  132624919: leucine-rich repeat receptor protein kinase EMS1-like isoform X1 [K13420; EC 2.7.11.1]
  132625231: probable LRR receptor-like serine/threonine-protein kinase At3g47570 [K13420; EC 2.7.11.1]
  132626125: receptor kinase-like protein Xa21 [K13420; EC 2.7.11.1]
  132598764: BRASSINOSTEROID INSENSITIVE 1-associated receptor kinase 1-like isoform X1 [K13416; EC 2.7.10.1, 2.7.11.1]
  132606404: BRASSINOSTEROID INSENSITIVE 1-associated receptor kinase 1-like isoform X1 [K13416; EC 2.7.10.1, 2.7.11.1]
  132620375: mitogen-activated protein kinase kinase kinase 1-like [K13414; EC 2.7.11.25]
  132636897: mitogen-activated protein kinase kinase SIPKK [K20603; EC 2.7.12.2]
  132645546: mitogen-activated protein kinase homolog MMK2 [K20600; EC 2.7.11.24]
  132634859: mitogen-activated protein kinase 4-like isoform X1 [K20600; EC 2.7.11.24]
  132640645: mitogen-activated protein kinase homolog MMK2-like isoform X1 [K20600; EC 2.7.11.24]
  132611404: protein MKS1-like [K20725]
  132615518: protein MKS1 [K20725]
  132627282: protein MKS1-like [K20725]
  132631156: probable WRKY transcription factor 26 [K13424]
  132640184: probable WRKY transcription factor 26 [K13424]
  132633575: mitogen-activated protein kinase kinase 5 [K13413; EC 2.7.12.2]
  132617938: mitogen-activated protein kinase kinase 5-like [K13413; EC 2.7.12.2]
  132605928: mitogen-activated protein kinase 3 [K20536; EC 2.7.11.24]
  132636079: mitogen-activated protein kinase homolog NTF4-like [K14512; EC 2.7.11.24]
  132609301: mitogen-activated protein kinase homolog NTF4 [K14512; EC 2.7.11.24]
  132641228: transcription factor VIP1-like [K20557]
  132627299: transcription factor VIP1-like [K20557]
  132630139: pathogenesis-related leaf protein 4-like [K13449]
  132630140: pathogenesis-related leaf protein 4-like [K13449]
  132630157: pathogenesis-related leaf protein 4-like [K13449]
  132598903: basic form of pathogenesis-related protein 1-like [K13449]
  132600197: pathogenesis-related leaf protein 4-like [K13449]
  132600201: pathogenesis-related leaf protein 4-like [K13449]
  132600202: basic form of pathogenesis-related protein 1 [K13449]
  132600203: pathogenesis-related leaf protein 6-like [K13449]
  132600204: pathogenesis-related leaf protein 6-like [K13449]
  132605191: pathogenesis-related protein 1C-like [K13449]
  132605192: pathogenesis-related protein 1C-like [K13449]
  132605193: pathogenesis-related protein 1C-like [K13449]
  132645527: WRKY transcription factor 22-like [K13425]
  132631217: probable WRKY transcription factor 15 [K13425]
  132632597: WRKY transcription factor 22-like [K13425]
  132634047: probable WRKY transcription factor 14 [K13425]
  132622673: probable WRKY transcription factor 27 [K13425]
  132642364: WRKY transcription factor 22-like [K13425]
  132634847: probable WRKY transcription factor 29 [K13426]
  132645529: 1-aminocyclopropane-1-carboxylate synthase [K20772; EC 4.4.1.14]
  132645530: 1-aminocyclopropane-1-carboxylate synthase-like [K20772; EC 4.4.1.14]
  132634853: 1-aminocyclopropane-1-carboxylate synthase-like [K20772; EC 4.4.1.14]
  132634854: 1-aminocyclopropane-1-carboxylate synthase-like [K20772; EC 4.4.1.14]
  132602434: 1-aminocyclopropane-1-carboxylate synthase-like [K20772; EC 4.4.1.14]
  132609909: 1-aminocyclopropane-1-carboxylate synthase-like [K20772; EC 4.4.1.14]
  132609910: 1-aminocyclopropane-1-carboxylate synthase-like [K20772; EC 4.4.1.14]
  132609912: 1-aminocyclopropane-1-carboxylate synthase-like [K20772; EC 4.4.1.14]
  132609835: serine/threonine-protein kinase OXI1-like [K20714; EC 2.7.11.1]
  132645812: nucleoside diphosphate kinase 1 [K00940; EC 2.7.4.6]
  132632490: nucleoside diphosphate kinase 2, chloroplastic-like isoform X1 [K00940; EC 2.7.4.6]
  132634777: nucleoside diphosphate kinase 3-like [K00940; EC 2.7.4.6]
  132601856: nucleoside diphosphate kinase 2, chloroplastic isoform X1 [K00940; EC 2.7.4.6]
  132640748: nucleoside diphosphate kinase 1-like [K00940; EC 2.7.4.6]
  132608777: nucleoside diphosphate kinase 3-like [K00940; EC 2.7.4.6]
  132645897: mitogen-activated protein kinase kinase kinase NPK1-like [K20606; EC 2.7.11.25]
  132644967: mitogen-activated protein kinase kinase kinase NPK1 [K20606; EC 2.7.11.25]
  132632449: mitogen-activated protein kinase kinase 3 isoform X1 [K20607; EC 2.7.12.2]
  132628057: mitogen-activated protein kinase homolog NTF3 [K20535; EC 2.7.11.24]
  132621409: mitogen-activated protein kinase 7-like isoform X1 [K20537; EC 2.7.11.24]
  132615248: protein EIN4 [K14509; EC 2.7.13.-]
  132616937: ethylene receptor isoform X1 [K14509; EC 2.7.13.-]
  132636534: ethylene receptor 1 [K14509; EC 2.7.13.-]
  132640137: protein EIN4-like [K14509; EC 2.7.13.-]
  132642961: protein EIN4-like [K14509; EC 2.7.13.-]
  132608829: probable ethylene response sensor 1 [K14509; EC 2.7.13.-]
  132609368: ethylene receptor 2-like [K14509; EC 2.7.13.-]
  132629907: serine/threonine-protein kinase CTR1 isoform X1 [K14510; EC 2.7.11.1]
  132607164: serine/threonine-protein kinase CTR1-like isoform X1 [K14510; EC 2.7.11.1]
  132598720: protein REVERSION-TO-ETHYLENE SENSITIVITY1-like [K20726]
  132635895: protein REVERSION-TO-ETHYLENE SENSITIVITY1 [K20726]
  132622239: protein RTE1-HOMOLOG isoform X1 [K20726]
  132598784: copper-transporting ATPase PAA1, chloroplastic [K17686; EC 7.2.2.8]
  132634923: probable copper-transporting ATPase HMA5 isoform X1 [K17686; EC 7.2.2.8]
  132634926: probable copper-transporting ATPase HMA5 [K17686; EC 7.2.2.8]
  132634927: probable copper-transporting ATPase HMA5 [K17686; EC 7.2.2.8]
  132635991: copper-transporting ATPase PAA2, chloroplastic isoform X1 [K17686; EC 7.2.2.8]
  132625248: copper-transporting ATPase RAN1 isoform X1 [K17686; EC 7.2.2.8]
  132643685: copper-transporting ATPase HMA4-like [K17686; EC 7.2.2.8]
  132632339: mitogen-activated protein kinase kinase 9 [K20604; EC 2.7.12.2]
  132614611: putative ETHYLENE INSENSITIVE 3-like 4 protein [K14514]
  132603623: protein ETHYLENE INSENSITIVE 3-like [K14514]
  132603632: ETHYLENE INSENSITIVE 3-like 1 protein [K14514]
  132625982: ETHYLENE INSENSITIVE 3-like 3 protein [K14514]
  132626305: protein ETHYLENE INSENSITIVE 3-like [K14514]
  132626440: ETHYLENE INSENSITIVE 3-like 3 protein isoform X1 [K14514]
  132645339: ETHYLENE INSENSITIVE 3-like 1 protein [K14514]
  132630041: ethylene-insensitive protein 2.2 [K14513]
  132636210: EIN3-binding F-box protein 1-like [K14515]
  132603175: EIN3-binding F-box protein 1-like [K14515]
  132636978: EIN3-binding F-box protein 1-like [K14515]
  132639907: EIN3-binding F-box protein 1-like [K14515]
  132616202: 5'-3' exoribonuclease 4 isoform X1 [K20553; EC 3.1.13.-]
  132610136: ethylene-response factor C3-like [K14516]
  132612754: ethylene-response factor C3-like [K14516]
  132614690: ethylene-response factor C3-like [K14516]
  132615800: ethylene-response factor C3-like [K14516]
  132615945: ethylene-responsive transcription factor 1B-like [K14516]
  132615946: ethylene-response factor C3-like [K14516]
  132616015: ethylene-response factor C3-like [K14516]
  132602334: ethylene-response factor C3-like [K14516]
  132619145: ethylene-response factor C3-like [K14516]
  132605254: ethylene-response factor C3-like [K14516]
  132640564: ethylene-response factor C3-like [K14516]
  132642332: ethylene-response factor C3-like [K14516]
  132608106: ethylene-response factor C3-like [K14516]
  132609627: ethylene-response factor C3-like [K14516]
  132611120: endochitinase 3 [K20547; EC 3.2.1.14]
  132632390: endochitinase 1-like [K20547; EC 3.2.1.14]
  132632958: endochitinase 3-like [K20547; EC 3.2.1.14]
  132632961: endochitinase 3-like isoform X1 [K20547; EC 3.2.1.14]
  132621322: acidic endochitinase pcht28-like [K20547; EC 3.2.1.14]
  132622236: basic endochitinase-like [K20547; EC 3.2.1.14]
  132606673: endochitinase 1 [K20547; EC 3.2.1.14]
  132606674: basic 30 kDa endochitinase [K20547; EC 3.2.1.14]
  132607839: endochitinase 3-like [K20547; EC 3.2.1.14]
  132635286: transcription factor MYC2 [K13422]
  132609732: transcription factor MYC1-like [K13422]
  132630920: abscisic acid receptor PYL4-like [K14496]
  132632037: abscisic acid receptor PYL8 [K14496]
  132634803: abscisic acid receptor PYL3-like [K14496]
  132602590: abscisic acid receptor PYL2-like [K14496]
  132603586: abscisic acid receptor PYL4-like [K14496]
  132603809: abscisic acid receptor PYL9-like [K14496]
  132638213: abscisic acid receptor PYR1-like [K14496]
  132638384: abscisic acid receptor PYL2-like [K14496]
  132623162: abscisic acid receptor PYL12-like [K14496]
  132640418: abscisic acid receptor PYL4-like [K14496]
  132640419: abscisic acid receptor PYL4-like [K14496]
  132640498: abscisic acid receptor PYR1-like [K14496]
  132606768: abscisic acid receptor PYL4-like [K14496]
  132624528: abscisic acid receptor PYL12-like [K14496]
  132606989: abscisic acid receptor PYL4-like [K14496]
  132609112: abscisic acid receptor PYL4-like [K14496]
  132645467: abscisic acid receptor PYL8-like [K14496]
  132631795: probable protein phosphatase 2C 75 isoform X1 [K14497; EC 3.1.3.16]
  132632044: protein phosphatase 2C 51-like [K14497; EC 3.1.3.16]
  132616499: protein phosphatase 2C 77-like isoform X1 [K14497; EC 3.1.3.16]
  132633493: protein phosphatase 2C 16-like isoform X1 [K14497; EC 3.1.3.16]
  132634795: protein phosphatase 2C 51-like isoform X1 [K14497; EC 3.1.3.16]
  132635937: probable protein phosphatase 2C 6 [K14497; EC 3.1.3.16]
  132604236: protein phosphatase 2C 53-like isoform X1 [K14497; EC 3.1.3.16]
  132637782: protein phosphatase 2C 37-like [K14497; EC 3.1.3.16]
  132640347: protein phosphatase 2C 37-like [K14497; EC 3.1.3.16]
  132605787: probable protein phosphatase 2C 24 isoform X1 [K14497; EC 3.1.3.16]
  132613470: serine/threonine-protein kinase SAPK2-like [K14498; EC 2.7.11.1]
  132614821: serine/threonine-protein kinase SAPK2-like [K14498; EC 2.7.11.1]
  132598676: serine/threonine-protein kinase SRK2B [K14498; EC 2.7.11.1]
  132599056: serine/threonine-protein kinase SRK2E [K14498; EC 2.7.11.1]
  132600144: serine/threonine-protein kinase SRK2A [K14498; EC 2.7.11.1]
  132635192: serine/threonine-protein kinase SAPK3-like [K14498; EC 2.7.11.1]
  132603971: serine/threonine-protein kinase SAPK2-like isoform X1 [K14498; EC 2.7.11.1]
  132639967: serine/threonine-protein kinase SAPK7-like [K14498; EC 2.7.11.1]
  132623988: serine/threonine-protein kinase SRK2I [K14498; EC 2.7.11.1]
  132640808: serine/threonine-protein kinase SAPK3-like isoform X1 [K14498; EC 2.7.11.1]
  132606361: serine/threonine-protein kinase SRK2A-like isoform X1 [K14498; EC 2.7.11.1]
  132608711: serine/threonine-protein kinase SAPK3-like [K14498; EC 2.7.11.1]
  132627553: serine/threonine-protein kinase SAPK1-like isoform X1 [K14498; EC 2.7.11.1]
  132600130: mitogen-activated protein kinase kinase kinase 17-like [K20716]
  132618251: mitogen-activated protein kinase kinase kinase 18 [K20716]
  132618615: mitogen-activated protein kinase kinase kinase 18-like [K20716]
  132618882: mitogen-activated protein kinase kinase kinase 17-like [K20716]
  132618990: mitogen-activated protein kinase kinase kinase 18-like [K20716]
  132619046: mitogen-activated protein kinase kinase kinase 18-like [K20716]
  132642337: mitogen-activated protein kinase kinase kinase 18-like [K20716]
  132642339: mitogen-activated protein kinase kinase kinase 17-like [K20716]
  132628210: catalase isozyme 3 [K03781; EC 1.11.1.6]
  132621194: catalase isozyme 1 [K03781; EC 1.11.1.6]
  132604187: catalase [K03781; EC 1.11.1.6]
  132604188: catalase-like [K03781; EC 1.11.1.6]
  132632350: calmodulin [K02183]
  132600188: calmodulin-like [K02183]
  132600563: probable calcium-binding protein CML45 [K02183]
  132600773: calmodulin-like [K02183]
  132604579: calmodulin [K02183]
  132623331: probable calcium-binding protein CML46 [K02183]
  132607309: calmodulin-7 [K02183]
  132626412: calmodulin-7 [K02183]
  132626726: calcium-binding protein CP1-like [K02183]
  132626727: calcium-binding protein CP1-like [K02183]
  132607613: calmodulin isoform X1 [K02183]
  132645951: respiratory burst oxidase homolog protein B-like [K13447; EC 1.6.3.-, 1.11.1.-]
  132645953: respiratory burst oxidase homolog protein B [K13447; EC 1.6.3.-, 1.11.1.-]
  132633126: respiratory burst oxidase homolog protein C isoform X1 [K13447; EC 1.6.3.-, 1.11.1.-]
  132599243: respiratory burst oxidase homolog protein D-like [K13447; EC 1.6.3.-, 1.11.1.-]
  132617315: respiratory burst oxidase homolog protein E-like [K13447; EC 1.6.3.-, 1.11.1.-]
  132634840: respiratory burst oxidase homolog protein A [K13447; EC 1.6.3.-, 1.11.1.-]
  132640895: respiratory burst oxidase homolog protein E-like isoform X1 [K13447; EC 1.6.3.-, 1.11.1.-]
  132618370: protein EPIDERMAL PATTERNING FACTOR 1-like isoform X1 [K20729]
  132638637: protein EPIDERMAL PATTERNING FACTOR 1-like [K20729]
  132622620: protein EPIDERMAL PATTERNING FACTOR 2-like [K20729]
  132627430: uncharacterized protein LOC132627430 [K20729]
  132627435: uncharacterized protein LOC132627435 [K20729]
  132631775: LRR receptor-like serine/threonine-protein kinase ERL1 [K20718; EC 2.7.11.1]
  132635992: LRR receptor-like serine/threonine-protein kinase ERECTA [K20718; EC 2.7.11.1]
  132631943: mitogen-activated protein kinase kinase kinase YODA-like [K20717; EC 2.7.11.25]
  132634913: mitogen-activated protein kinase kinase kinase YODA isoform X1 [K20717; EC 2.7.11.25]
  132639347: mitogen-activated protein kinase kinase kinase YODA-like [K20717; EC 2.7.11.25]
  132632030: transcription factor SPEECHLESS [K20558]
